Organism: Capronia coronata CBS 617.96. Proteins placed by automatic annotation (unreviewed entries).

Sub-pathway: protein N(6)-(lipoyl)lysine from octanoyl-[acyl-carrier-protein]
Step 2 of 2: lipoyl synthase (EC 2.8.1.8). Genes: A1O1_00118 (W9YZ95)
  [[Fe-S] cluster scaffold protein carrying a second [4Fe-4S](2+) cluster] + N(6)-octanoyl-L-lysyl-[protein] + 2 oxidized [2Fe-2S]-[ferredoxin] + 2 S-adenosyl-L-methionine + 4 H(+) = [[Fe-S] cluster scaffold protein] + N(6)-[(R)-dihydrolipoyl]-L-lysyl-[protein] + 4 Fe(3+) + 2 hydrogen sulfide + 2 5'-deoxyadenosine + 2 L-methionine + 2 reduced [2Fe-2S]-[ferredoxin] [RHEA:16585]

Pathway: protein lipoylation via endogenous pathway (protein modification) in Capronia coronata CBS 617.96.
